Oxidative phosphorylation - Candidatus Planktophila dulcis
KEGG pathway plak00190
Organism: Candidatus Planktophila dulcis (Prokaryotes > Bacteria > Actinomycetota > Planktophila)
Genes are placed on KEGG's reference pathway by orthology. The organism may not use every step.
Class: Metabolism > Energy metabolism

[Reactions]
- Succinate + Quinone => Fumarate + Hydroquinone. Quinone + Succinate <=> Hydroquinone + Fumarate (R02164, EC 1.3.5.1). Catalysed by succinate dehydrogenase flavoprotein subunit: A1s21155_06725; succinate dehydrogenase iron-sulfur subunit: A1s21155_06720.
- Ubiquinone + NADH + H+ => Ubiquinol + NAD+. Ubiquinone + NADH + H+ + 4 H+ <=> Ubiquinol + NAD+ + 4 H+ (R11945, EC 7.1.1.2). Catalysed by NADH-quinone oxidoreductase subunit A: A1s21155_06000; NADH-quinone oxidoreductase subunit B: A1s21155_05995; NADH-quinone oxidoreductase subunit C: A1s21155_05990; NADH-quinone oxidoreductase subunit D: A1s21155_05985; NADH-quinone oxidoreductase subunit E: A1s21155_05980; NADH-quinone oxidoreductase subunit F: A1s21155_05975; NADH-quinone oxidoreductase subunit G: A1s21155_05970; NADH-quinone oxidoreductase subunit H: A1s21155_05965; NADH-quinone oxidoreductase subunit I: A1s21155_05960; NADH-quinone oxidoreductase subunit J: A1s21155_05955; NADH-quinone oxidoreductase subunit K: A1s21155_05950; NADH-quinone oxidoreductase subunit L: A1s21155_05945; NADH-quinone oxidoreductase subunit M: A1s21155_05940; NADH-quinone oxidoreductase subunit N: A1s21155_05935.

[Other genes on the map]
- A1s21155_00445: NADH dehydrogenase [K03885; EC 1.6.5.9]
- A1s21155_03895: ubiquinol-cytochrome c reductase iron-sulfur subunit [K03890; EC 7.1.1.8]
- A1s21155_03900: ubiquinol-cytochrome c reductase cytochrome b subunit [K03891; EC 7.1.1.8]
- A1s21155_03890: ubiquinol-cytochrome c reductase cytochrome c subunit [K03889; EC 7.1.1.8]
- A1s21155_06225: protoheme IX farnesyltransferase [K02257; EC 2.5.1.141]
- A1s21155_03915: cytochrome C oxidase subunit IV [K27109; EC 7.1.1.9]
- A1s21155_03885: cytochrome c oxidase subunit III [K02276; EC 7.1.1.9]
- A1s21155_03920: cytochrome c oxidase subunit I [K02274; EC 7.1.1.9]
- A1s21155_03925: cytochrome c oxidase subunit II [K02275; EC 7.1.1.9]
- A1s21155_03090: cytochrome c oxidase assembly protein subunit 15 [K02259; EC 1.17.99.9]
- A1s21155_01275: F-type H+-transporting ATPase subunit alpha [K02111; EC 7.1.2.2, 7.2.2.1]
- A1s21155_01285: F-type H+-transporting ATPase subunit beta [K02112; EC 7.1.2.2, 7.2.2.1]
- A1s21155_01280: F-type H+-transporting ATPase subunit gamma [K02115]
- A1s21155_01270: F-type H+-transporting ATPase subunit delta [K02113]
- A1s21155_01290: F-type H+-transporting ATPase subunit epsilon [K02114]
- A1s21155_01255: F-type H+-transporting ATPase subunit a [K02108]
- A1s21155_01265: F-type H+-transporting ATPase subunit b [K02109]
- A1s21155_01260: F-type H+-transporting ATPase subunit c [K02110]
- A1s21155_04885: inorganic pyrophosphatase [K01507; EC 3.6.1.1]
- A1s21155_01920: polyphosphate kinase [K00937; EC 2.7.4.1]

[Modules complete in this genome]
- NADH:quinone oxidoreductase, prokaryotes (M00144)
- Cytochrome bc1 complex respiratory unit (M00151)
- Cytochrome c oxidase, prokaryotes (M00155)
- F-type ATPase, prokaryotes and chloroplasts (M00157)
